glycerol degradation I

Organism: Sorghum bicolor
Source: SorghumCyc 1.0.1 (computationally predicted pathway/genome database)

Reaction steps:
1. glycerol + ATP => sn-glycerol-3-phosphate + ADP (EC 2.7.1.30; GLYCEROL-KIN-RXN)
   enzyme: glycerol kinase, encoded by Sb06g030210.1 (SB06G030210.1)
   enzyme: glycerol kinase, putative, expressed, encoded by Sb06g030600.1 (SB06G030600.1)
2. H2O + a glycerophosphodiester => sn-glycerol-3-phosphate + an alcohol (EC 3.1.4.46; GLYCPDIESTER-RXN)
   enzyme: unnamed (annotated "GLYCEROLMETAB-PWY"), encoded by Sb03g035370.1 (SB03G035370.1), Sb02g038610.1 (SB02G038610.1), Sb01g015000.1 (SB01G015000.1), Sb07g026000.1 (SB07G026000.1), Sb06g014320.1 (SB06G014320.1), Sb05g007400.1 (SB05G007400.1), Sb04g021010.1 (SB04G021010.1)
   enzyme: glycerophosphodiester phosphodiesterase/ kinase, putative, expressed, encoded by Sb02g039350.1 (SB02G039350.1), Sb10g025000.1 (SB10G025000.1), Sb07g028050.1 (SB07G028050.1), Sb06g019730.1 (SB06G019730.1), Sb04g005910.1 (SB04G005910.1), Sb04g024440.1 (SB04G024440.1)
3. sn-glycerol-3-phosphate + ubiquinone-8 => dihydroxy-acetone-phosphate + ubiquinol-8 (EC 1.1.99.5; GLYC3PDEHYDROG-RXN)
   enzyme: unnamed (annotated "THISYN-PWY"), encoded by Sb03g007040.1 (SB03G007040.1), Sb03g007050.1 (SB03G007050.1), Sb03g007060.1 (SB03G007060.1), Sb03g013290.1 (SB03G013290.1), Sb03g013540.1 (SB03G013540.1), Sb03g013540.2 (SB03G013540.2), Sb03g041470.1 (SB03G041470.1), Sb01g009200.1 (SB01G009200.1), Sb01g009210.1 (SB01G009210.1), Sb01g009220.1 (SB01G009220.1), Sb10g026430.1 (SB10G026430.1), Sb10g026430.2 (SB10G026430.2), Sb10g026430.3 (SB10G026430.3), Sb10g028910.1 (SB10G028910.1), Sb10g028910.2 (SB10G028910.2), Sb09g004430.1 (SB09G004430.1), Sb09g004610.1 (SB09G004610.1), Sb08g022900.1 (SB08G022900.1), Sb07g001090.1 (SB07G001090.1), Sb07g006420.1 (SB07G006420.1), Sb06g027880.1 (SB06G027880.1), Sb06g027890.1 (SB06G027890.1), Sb06g034240.1 (SB06G034240.1), Sb04g005050.1 (SB04G005050.1), Sb04g009360.1 (SB04G009360.1)
   enzyme: sarcosine oxidase, putative, expressed, encoded by Sb03g013000.1 (SB03G013000.1), Sb02g028900.1 (SB02G028900.1)
   enzyme: lycopene epsilon cyclase, chloroplast precursor, putative, expressed, encoded by Sb03g026020.1 (SB03G026020.1)
   enzyme: unnamed (annotated "CAROTENOID-PWY"), encoded by Sb03g026030.1 (SB03G026030.1), Sb02g012380.1 (SB02G012380.1), Sb02g012390.1 (SB02G012390.1), Sb02g032680.1 (SB02G032680.1), Sb10g004400.1 (SB10G004400.1), Sb10g006130.1 (SB10G006130.1), Sb10g022690.1 (SB10G022690.1), Sb01g029800.1 (SB01G029800.1), Sb01g029800.2 (SB01G029800.2), Sb01g032290.1 (SB01G032290.1), Sb06g017260.1 (SB06G017260.1), Sb04g003695.1 (SB04G003695.1), Sb04g007620.1 (SB04G007620.1), Sb04g007630.1 (SB04G007630.1), Sb04g032440.1 (SB04G032440.1), Sb04g032450.1 (SB04G032450.1), Sb04g035360.1 (SB04G035360.1), Sb04g035393.1 (SB04G035393.1)
   enzyme: L-2-hydroxyglutarate dehydrogenase, mitochondrial precursor, putative, expressed, encoded by Sb03g037590.1 (SB03G037590.1)
   enzyme: flavin monoxygenase-like protein floozy, putative, encoded by Sb02g000940.1 (SB02G000940.1)
   enzyme: FAD dependent oxidoreductase, putative, expressed, encoded by Sb01g006160.1 (SB01G006160.1), Sb08g020230.1 (SB08G020230.1)
   enzyme: glycerol-3-phosphate dehydrogenase (NAD+) activity, encoded by Sb09g024310.1 (SB09G024310.1), Sb06g033200.2 (SB06G033200.2), Sb06g033200.1 (SB06G033200.1), Sb04g000590.1 (SB04G000590.1), Sb03g047310.1 (SB03G047310.1), Sb03g045390.1 (SB03G045390.1), Sb03g037280.1 (SB03G037280.1), Sb02g020850.1 (SB02G020850.1), Sb02g006800.1 (SB02G006800.1)
   enzyme: mycolic acid methyl transferase-like protein, putative, encoded by Sb01g031690.1 (SB01G031690.1)
   enzyme: glycerol-3-phosphate dehydrogenase, mitochondrial precursor, putative, expressed, encoded by Sb06g003053.1 (SB06G003053.1)
   enzyme: FAD binding protein, putative, expressed, encoded by Sb04g004300.1 (SB04G004300.1)
   follows step 1

Genes (77): Sb06g030210.1, Sb06g030600.1, Sb03g035370.1, Sb02g038610.1, Sb02g039350.1, Sb01g015000.1, Sb10g025000.1, Sb07g026000.1, Sb07g028050.1, Sb06g014320.1, Sb06g019730.1, Sb05g007400.1, Sb04g005910.1, Sb04g021010.1, Sb04g024440.1, Sb03g007040.1, Sb03g007050.1, Sb03g007060.1, Sb03g013000.1, Sb03g013290.1, Sb03g013540.1, Sb03g013540.2, Sb03g026020.1, Sb03g026030.1, Sb03g037590.1, Sb03g041470.1, Sb02g000940.1, Sb02g012380.1, Sb02g012390.1, Sb02g028900.1, Sb02g032680.1, Sb01g006160.1, Sb09g024310.1, Sb01g009200.1, Sb01g009210.1, Sb06g033200.2, Sb06g033200.1, Sb01g009220.1, Sb04g000590.1, Sb03g047310.1, Sb03g045390.1, Sb03g037280.1, Sb02g020850.1, Sb02g006800.1, Sb10g004400.1, Sb10g006130.1, Sb10g022690.1, Sb10g026430.1, Sb10g026430.2, Sb10g026430.3, Sb10g028910.1, Sb10g028910.2, Sb09g004430.1, Sb09g004610.1, Sb01g029800.1, Sb01g029800.2, Sb08g020230.1, Sb08g022900.1, Sb07g001090.1, Sb07g006420.1, Sb01g031690.1, Sb06g003053.1, Sb01g032290.1, Sb06g017260.1, Sb06g027880.1, Sb06g027890.1, Sb06g034240.1, Sb04g003695.1, Sb04g004300.1, Sb04g005050.1, Sb04g007620.1, Sb04g007630.1, Sb04g009360.1, Sb04g032440.1, Sb04g032450.1, Sb04g035360.1, Sb04g035393.1

Identifier: PWY0-381
Synonyms: glycerol and glycerophosphodiester degradation
Pathway class: Glycerol Degradation
Linked pathways: glycerol -> glycerol [out] => glycerol [in]; dihydroxy-acetone-phosphate -> glycolysis I
Expected taxonomic range: Bacteria
Evidence: computational
